Phosphatidylcholine biosynthesis in Nadsonia fulvescens var. elongata DSM 6958

Class: Phospholipid metabolism. Proteins placed by automatic annotation (unreviewed entries).

Member: phosphatidylethanolamine N-methyltransferase (EC 2.1.1.17). Genes: NADFUDRAFT_6849 (A0A1E3PHW9)
  a 1,2-diacyl-sn-glycero-3-phosphoethanolamine + S-adenosyl-L-methionine = a 1,2-diacyl-sn-glycero-3-phospho-N-methylethanolamine + S-adenosyl-L-homocysteine + H(+) [RHEA:11164]
Member: phosphatidyl-N-methylethanolamine N-methyltransferase (EC 2.1.1.71). Genes: NADFUDRAFT_83510 (A0A1E3PGJ4)
  a 1,2-diacyl-sn-glycero-3-phospho-N,N-dimethylethanolamine + S-adenosyl-L-methionine = a 1,2-diacyl-sn-glycero-3-phosphocholine + S-adenosyl-L-homocysteine + H(+) [RHEA:32739]
  a 1,2-diacyl-sn-glycero-3-phospho-N-methylethanolamine + S-adenosyl-L-methionine = a 1,2-diacyl-sn-glycero-3-phospho-N,N-dimethylethanolamine + S-adenosyl-L-homocysteine + H(+) [RHEA:32735]
